Coenzyme metabolism > chlorophyll metabolism > chlorophyll biosynthesis > protochlorophyllide oxidoreductase (POR) activities > light-dependent POR chaperone (CPP1)
Populus trichocarpa, MapMan bin assignment (PLAZA 5.0)

Identifier: 7.13.1.4.2
Parent bin: Coenzyme metabolism > chlorophyll metabolism > chlorophyll biosynthesis > protochlorophyllide oxidoreductase (POR) activities

Genes assigned to this bin (2):
- LOC7480164 (protein CHAPERONE-LIKE PROTEIN OF POR1, chloroplastic)
- LOC7487079 (protein CHAPERONE-LIKE PROTEIN OF POR1, chloroplastic)
